Organism: Zoysia japonica ssp. nagirizaki
Source: MapMan bin assignment (PLAZA 5.0)

LysM receptor kinase (1):
Zjn_sc00069.1.g01230.1.am.mk

Factor (2):
Zjn_sc00065.1.g00540.1.am.mk, Zjn_sc00019.1.g03810.1.am.mk

Infection-specific kinase (2):
Zjn_sc00018.1.g06210.1.am.mk, Zjn_sc00011.1.g01500.1.sm.mk

LysM receptor kinase (1):
Zjn_sc00003.1.g07640.1.am.mk

Calcium cation channel (2):
Zjn_sc00009.1.g05150.1.sm.mkhc, Zjn_sc00013.1.g09770.1.am.mkhc

CCaMK-IPD3 kinase complex (2):
Zjn_sc00027.1.g06310.1.am.mkhc, Zjn_sc00067.1.g01640.1.am.mk

NSP1-NSP2 nodulation initiation complex (6):
Zjn_sc00002.1.g07190.1.sm.mk, Zjn_sc00003.1.g05760.1.am.mk, Zjn_sc00010.1.g01510.1.am.mk, Zjn_sc00019.1.g01270.1.am.mk, Zjn_sc00044.1.g01560.1.am.mk, Zjn_sc00103.1.g00280.1.am.mk

Transcription factor (7):
Zjn_sc00001.1.g06040.1.am.mk, Zjn_sc00008.1.g10160.1.sm.mk, Zjn_sc00019.1.g01780.1.sm.mk, Zjn_sc00038.1.g03180.1.am.mk, Zjn_sc00051.1.g00100.1.am.mk, Zjn_sc00088.1.g02550.1.sm.mk, Zjn_sc00122.1.g01250.1.sm.mk

Transcription factor (6):
Zjn_sc00002.1.g15600.1.es.mkhc, Zjn_sc00003.1.g13460.1.sm.mkhc, Zjn_sc00041.1.g02430.1.sm.mkhc, Zjn_sc00043.1.g04920.1.sm.mkhc, Zjn_sc00045.1.g04440.1.sm.mkhc, Zjn_sc00165.1.g00310.1.sm.mkhc

Ubiquitin E3 ligase (1):
Zjn_sc00026.1.g00430.1.sm.mkhc

MapMan bin: External stimuli response > symbiont > symbiosis signalling pathway
Identifier: 26.10.1
Parent bin: External stimuli response > symbiont
Child terms with annotated genes: External stimuli response > symbiont > symbiosis signalling pathway > LysM receptor kinase (NFR1/LYK3) (1); External stimuli response > symbiont > symbiosis signalling pathway > symbiosis factor (VAPYRIN) (2); External stimuli response > symbiont > symbiosis signalling pathway > infection-specific kinase (RINRK) (2); External stimuli response > symbiont > symbiosis signalling pathway > LysM receptor kinase (NFR5/NFP) (1); External stimuli response > symbiont > symbiosis signalling pathway > calcium cation channel (DMI1/Pollux/Castor) (2); External stimuli response > symbiont > symbiosis signalling pathway > CCaMK-IPD3 kinase complex (2); External stimuli response > symbiont > symbiosis signalling pathway > NSP1-NSP2 nodulation initiation complex (6); External stimuli response > symbiont > symbiosis signalling pathway > transcription factor (ERN1) (7); External stimuli response > symbiont > symbiosis signalling pathway > transcription factor (NIN) (6); External stimuli response > symbiont > symbiosis signalling pathway > ubiquitin E3 ligase (CERBERUS/LIN) (1)
